Organism: Beta vulgaris
Source: MapMan bin assignment (PLAZA 5.0)

FLS2-BAK1 flagellin receptor complex (7):
EL10Ac1g01705, EL10Ac1g02251, EL10Ac1g02252, EL10Ac1g02253, EL10Ac5g11592, EL10Ac7g16026, EL10Ac8g19758

Protein kinase (2):
EL10Ac1g01986, EL10Ac9g21275

Protein kinase (2):
EL10Ac7g16027, EL10Ac7g16559

MapMan bin: External stimuli response > pathogen > pattern-triggered immunity (PTI) network > bacterial elicitor response
Identifier: 26.9.1.1
Parent bin: External stimuli response > pathogen > pattern-triggered immunity (PTI) network
Child terms with annotated genes: External stimuli response > pathogen > pattern-triggered immunity (PTI) network > bacterial elicitor response > FLS2-BAK1 flagellin receptor complex (7); External stimuli response > pathogen > pattern-triggered immunity (PTI) network > bacterial elicitor response > protein kinase (BSK1) (2); External stimuli response > pathogen > pattern-triggered immunity (PTI) network > bacterial elicitor response > protein kinase (PCRK) (2)
